Organism: Glycine max
Source: MapMan bin assignment (MapMan store resource 533)

Genes assigned to this bin (6):
- glyma.04g179200
- glyma.09g067500
- LOC100777091 (replication protein A 70 kDa DNA-binding subunit B)
- LOC100778597 (replication protein A 70 kDa DNA-binding subunit A)
- LOC100792409 (replication protein A 70 kDa DNA-binding subunit A)
- LOC100808364 (replication protein A 70 kDa DNA-binding subunit B)

MapMan bin: Cell division > meiotic recombination > DNA strand exchange > RPA presynaptic filament assembly factor complex > component RPA1
Identifier: 13.3.4.4.1
Parent bin: Cell division > meiotic recombination > DNA strand exchange > RPA presynaptic filament assembly factor complex
